S-methyl-5-thio-α-D-ribose 1-phosphate degradation I

Organism: Zea mays HP301
Source: MaizeGDB_E2P2_HP301 E2P2 pathway table (computationally predicted pathway/genome database)

Reactions in order:
1. S-methyl-5-thio-α-D-ribose 1-phosphate => 5-(methylsulfanyl)-ribulose 1-phosphate (EC 5.3.1.23; 5.3.1.23-RXN)
   enzyme: S-methyl-5-thioribose-1-phosphate isomerase, encoded by Zm00027ab170490
2. 5-(methylsulfanyl)-ribulose 1-phosphate => 5-(methylsulfanyl)-2,3-dioxopentyl 1-phosphate + H2O (EC 4.2.1.109; R145-RXN)
   enzyme: methylthioribulose 1-phosphate dehydratase, encoded by Zm00027ab128320, Zm00027ab171880
3. 5-(methylsulfanyl)-2,3-dioxopentyl 1-phosphate => H+ + 2-hydroxy-5-(methylsulfanyl)-3-oxopent-1-enyl 1-phosphate (EC 5.3.2.5; R82-RXN)
   no enzyme is linked to this step in the database
4. 2-hydroxy-5-(methylsulfanyl)-3-oxopent-1-enyl 1-phosphate + H2O => 1,2-dihydroxy-5-(methylsulfanyl)pent-1-en-3-one + phosphate (EC 3.1.3.87; R83-RXN)
   no enzyme is linked to this step in the database
5. 1,2-dihydroxy-5-(methylsulfanyl)pent-1-en-3-one + dioxygen => H+ + 4-(methylsulfanyl)-2-oxobutanoate + formate (EC 1.13.11.54; R147-RXN)
   enzyme: acireductone dioxygenase (Fe(2+)-requiring), encoded by Zm00027ab005010, Zm00027ab047980, Zm00027ab222630, Zm00027ab239280, Zm00027ab316820
6. 2-oxoglutaramate + L-methionine <=> L-glutamine + 4-(methylsulfanyl)-2-oxobutanoate (EC 2.6.1; RXN-15650)
   no enzyme is linked to this step in the database
7. 2-oxoglutaramate + H2O => 2-oxoglutarate + ammonium (EC 3.5.1.3, 3.5.1.111; RXN-13072)
   enzyme: omega-amidase, encoded by Zm00027ab006280, Zm00027ab407250

Genes (10): Zm00027ab170490, Zm00027ab128320, Zm00027ab171880, Zm00027ab005010, Zm00027ab047980, Zm00027ab222630, Zm00027ab239280, Zm00027ab316820, Zm00027ab006280, Zm00027ab407250

Identifier: PWY-4361
Pathway class: S-methyl-5-thio-α-D-ribose 1-phosphate Degradation
Part of: L-methionine salvage cycle II (plants)
Linked pathways: S-methyl-5-thio-α-D-ribose 1-phosphate -> S-methyl-5'-thioadenosine degradation II; L-methionine -> S-adenosyl-L-methionine biosynthesis

Summary (from the reference record of this pathway):
General Background Polyamines, organic molecules with multiple amino groups, are critical for proper regulation of the cell cycle, and are synthesized in large amounts in rapidly growing cells. During polyamine synthesis L-methionine is consumed through the utilization of S-adenosyl-L-methionine (SAM), in a reaction that releases S-methyl-5'-thioadenosine (MTA) (see the pathway spermidine biosynthesis I for an example). MTA is a strong inhibitor of polyamine biosynthesis and transmethylation reactions, and its concentration is tightly regulated. This control is achieved through the methionine salvage I (bacteria and plants) pathway, where MTA is recycled through a series of reactions that convert its 5-methylthio-D-ribose moiety to L-methionine. About This Pathway The methionine salvage pathway is found in a wide variety of organisms, including bacteria, protozoa, plants and mammals. It has been partially characterized for a number of organisms, including rat [PMID 7852397, 7068632, 7007366], plants, yeast [PMID 3906034], bacteria and protozal parasites [PMID 8585735, 11443076]. The best characterized pathway is from the Gram-negative bacterium Klebsiella pneumoniae [PMID 8694776, 11371200, 9880484, 7852397, 8227039]. However, the initial steps of the methionine salvage pathway, between S-methyl-5'-thioadenosine (MTA) and 5-methylthioribulose-1-phosphate (MTRP), are different between microorganisms (such as the bacteria Klebsiella pneumoniae [PMID 8694776] and Bacillus subtilis [PMID 12022921]), protozoa (such as Giardia intestinalis and Plasmodium falciparum [PMID 2854458]) and mammalian cells. This pathway shows the methionine salvage pathway utilized by most bacteria. In all cases, MTRP is subsequently recycled to L-methionine by the same route. This metabolic differences in the first step of the pathway are being exploited for developing new drugs targeted against pathogenic microorganisms that utilize the MTA nucleosidase-MTR kinase pathway [PMID 2854458, 2153115, 1929327]. MTRP is coverted to 5-(methylthio)-2,3-dioxopentyl phosphate by the extraction of a water molecule, and the later is converted to 1,2-dihydroxy-5-(methylthio)pent-1-en-3-one by the enzyme 2,3-diketo-5-methylthiopentyl-1-phosphate enolase, which at least in some strains, such as Bacillus subtilis, is a member of the RubisCO protein family [PMID 17352497]. 1,2-dihydroxy-5-(methylthio)pent-1-en-3-one can be oxidized to 2-oxo-4-methylthiobutanoate (KMTB) non-enzymatically in the presence of air [PMID 7852397]. However, in the cell this reaction is catalyzed by the enzyme acireductone dioxygenase [Ni(II)-requiring] [PMID 11371200, 9880484]. It is yet unknown whether the non-enzymatic reaction occurs in vivo [PMID 7852397]. 1,2-dihydroxy-5-(methylthio)pent-1-en-3-one can also be oxidized to formate and 3-S-methylmercaptopropionate, which is a shunt of the methionine salvage pathway (see methylthiopropionate biosynthesis) [PMID 11371200, 9880484, 7852397]. Interestingly, the two reactions are catalyzed by enzymes that share a common polypeptide sequence and differ only in the metal ion present. The Fe-ARD enzyme catalyzes the conversion to 2-oxo-4-methylthiobutanoate, while the Ni-ARD enzyme produces 3-S-methylmercaptopropionate [PMID 12022880]. The purpose of this off-pathway reaction is yet unknown; it may, however, provide a mechanism for regulating L-methionine levels in vivo [PMID 11371200]. This Pathway in Plants: In plants, this methionine recycling pathway is known as the MTA or Yang Cycle. While studying the production of ethylene in apple fruit tissue, Baur and Yang noted that, although methionine was in quantities sufficient for the production of ethylene only for a few hours, ethylene was being produced for months. Since no volatile sulfur was detected, it was postulated that it was recycled to replenish the methionine pool. It was later shown that the methylthio group of MTA was recycled to methionine via 5'-methylthioribose (MTR) and 5'-methylthioribose-1-phosphate (MTR-1-P). It was initially thought that this methylthio group was transferred to a four carbon acceptor molecule such as homoserine to regenerate methionine. Later studies however showed that in plants, like in yeast cells, rat liver and bacterial extracts, the ribose moiety of MTA was also incorporated into the 2-aminobutyrate moiety of methionine. In animals, MTA is also recycled to methionine but not through the production of MTR. Instead, MTA is phosphorolytically cleaved by MTA phosphorylase (EC 2.4.2.28) to yield MTR-1-P. Although the participation of α-keto-γ-methylthiobutyric acid (KMB) as an intermediate in the Yang Cycle has been demonstrated in avocado extracts, little is known of the exact nature of the intermediates involved in the rest of the cycle. Key Notes on the plant Enzymes: Few enzymes have been characterized in plants for this pathway, and even fewer have been characterized with nucleic and/or protein sequences. The section of the pathway from SAM to MTR is fairly well characterized with enzymes purified from several species: methionine-adenosyltransferases (SAM), ACC synthases, MTA nucleosidases and MTR kinases. The latter part of the pathway, leading to the formation of KMB, has proven elusive. The conversion of KMB to methionine appears to occur rapidly as KMB does not seem to accumulate in plants. Recently, an enzyme from rice catalyzing the Fe2+-acireductone dioxygenase step (EC 1.13.11.54) has been isolated. This enzyme appears to have a preference for Fe2+ rather than Ni2+ suggesting the enzyme might be involved mostly in the methionine salvage I (bacteria and plants) rather than the shunt pathway producing the cytotoxic compound 3-S-methylthiopropionate (methylthiopropionate biosynthesis) [PMID 16297065]. Review: [PMID 19946895]
